# RNA biosynthesis > RNA polymerase II-dependent transcription > transcription co-activation > TFIId complex > component TAF11

Organism: Helianthus annuus
Source: MapMan bin assignment (PLAZA 5.0)

Genes assigned to this bin (2):
- HanXRQChr12g0384191
- HanXRQChr13g0422931

Identifier: 15.3.4.2.7
Parent bin: RNA biosynthesis > RNA polymerase II-dependent transcription > transcription co-activation > TFIId complex
